MapMan bin: Nutrient uptake > transition metal homeostasis > uptake systems > reduction-based strategy
Species: Manihot esculenta
Database: MapMan bin assignment (MapMan store resource 540)
Identifier: 25.4.1.1
Parent bin: Nutrient uptake > transition metal homeostasis > uptake systems
Child terms with annotated genes: Nutrient uptake > transition metal homeostasis > uptake systems > reduction-based strategy > metal ion-chelate reductase (FRO) (6); Nutrient uptake > transition metal homeostasis > uptake systems > reduction-based strategy > regulatory ubiquitin ligase targeted to IRT1 (IDF1) (3)

Nutrient uptake > transition metal homeostasis > uptake systems > reduction-based strategy > metal ion-chelate reductase (FRO) (6):
LOC110599944, LOC110614302, LOC110615277, LOC110616522, LOC110616868, LOC110618000

Nutrient uptake > transition metal homeostasis > uptake systems > reduction-based strategy > regulatory ubiquitin ligase targeted to IRT1 (IDF1) (3):
LOC110605053, LOC110616776, LOC110617674
